# Mismatch repair - Propioniciclava coleopterorum
KEGG pathway prv03430
Organism: Propioniciclava coleopterorum (Prokaryotes > Bacteria > Actinomycetota > Propioniciclava)
Genes are placed on KEGG's reference pathway by orthology. The organism may not use every step.
Only part of this genome's gene assignments is listed here.
Class: Genetic Information Processing > Replication and repair

[Genes]
- ligA (G7070_16845): NAD-dependent DNA ligase LigA [K01972; EC 6.5.1.2]
- dnaN (G7070_07540): DNA polymerase III subunit beta [K02338; EC 2.7.7.7]
- holA (G7070_00630): DNA polymerase III subunit delta [K02340; EC 2.7.7.7]
- G7070_05320: DNA polymerase III subunit delta' [K02341; EC 2.7.7.7]
- G7070_12440: DEDD exonuclease domain-containing protein [K02342; EC 2.7.7.7]
- G7070_17135: DNA polymerase III subunit epsilon [K02342; EC 2.7.7.7]
- G7070_01460: single-stranded DNA-binding protein [K03111]
- G7070_01580: single-stranded DNA-binding protein [K03111]
- G7070_09180: single-stranded DNA-binding protein [K03111]
- G7070_17455: single-stranded DNA-binding protein [K03111]
- G7070_11350: exodeoxyribonuclease VII small subunit [K03602; EC 3.1.11.6]
- G7070_10980: ATP-dependent helicase [K03657; EC 5.6.2.4]
- G7070_14695: ATP-dependent helicase [K03657; EC 5.6.2.4]
- G7070_14700: ATP-dependent helicase [K03657; EC 5.6.2.4]
- G7070_14725: ATP-dependent DNA helicase UvrD2 [K03657; EC 5.6.2.4]
- G7070_16210: ATP-dependent helicase [K03657; EC 5.6.2.4]
- G7070_01835: DNA adenine methylase [K06223; EC 2.1.1.72]
